Fatty acid synthesis in Coprococcus comes ERR1022476
Subsystem of AGORA2 Coprococcus comes ERR1022476, a genome-scale metabolic model of Coprococcus comes ERR1022476, version 2.01. It holds 88 reactions and 7 genes.

1. 3-oxoacyl-[acyl-carrier-protein] synthase (n-C10:0) (3OAS100), EC 2.3.1.41
   H+ + Malonyl-[acyl-carrier protein] + Octanoyl-ACP (n-C8:0ACP) → 3-Oxodecanoyl-[acyl-carrier protein] + acyl carrier protein + CO2  (cytosol)
   Genes: ERR1022476.contigs.RAST.CDS.1731 and ERR1022476.contigs.RAST.CDS.1739

2. 3-oxoacyl-[acyl-carrier-protein] reductase (n-C10:0) (3OAR100), EC 1.1.1.100
   3-Oxodecanoyl-[acyl-carrier protein] + H+ + NADPH ⇌ (R)-3-Hydroxydecanoyl-[acyl-carrier protein] + NADP+  (cytosol)
   Genes: ERR1022476.contigs.RAST.CDS.1322 or ERR1022476.contigs.RAST.CDS.1735 or ERR1022476.contigs.RAST.CDS.2034

3. 10-methyl-undecanoyl-ACPmalonyl-[acyl-carrier-protein] C-acyltransferase (decarboxylating) (3OAS10M11), EC 2.3.1.41
   10-methyl-undecanoyl-ACP + H+ + Malonyl-[acyl-carrier protein] → 12-methyl-3-oxo-tridecanoyl-ACP + acyl carrier protein + CO2  (cytosol)
   Genes: ERR1022476.contigs.RAST.CDS.1739 and ERR1022476.contigs.RAST.CDS.1731

4. 12-methyl-3-oxo-tridecanoyl-ACPNADP+ oxidoreductase (3OAR12M13), EC 1.1.1.100
   12-methyl-3-oxo-tridecanoyl-ACP + H+ + NADPH ⇌ 12-methyl-3-hydroxy-tridecanoyl-ACP + NADP+  (cytosol)
   Genes: ERR1022476.contigs.RAST.CDS.2034 or ERR1022476.contigs.RAST.CDS.1735 or ERR1022476.contigs.RAST.CDS.1322

5. 3-oxoacyl-[acyl-carrier-protein] synthase (n-C12:0) (3OAS120), EC 2.3.1.41
   Decanoyl-ACP (n-C10:0ACP) + H+ + Malonyl-[acyl-carrier protein] → 3-Oxododecanoyl-[acyl-carrier protein] + acyl carrier protein + CO2  (cytosol)
   Genes: ERR1022476.contigs.RAST.CDS.1731 and ERR1022476.contigs.RAST.CDS.1739

6. 3-oxoacyl-[acyl-carrier-protein] reductase (n-C12:0) (3OAR120), EC 1.1.1.100
   3-Oxododecanoyl-[acyl-carrier protein] + H+ + NADPH ⇌ (R)-3-Hydroxydodecanoyl-[acyl-carrier protein] + NADP+  (cytosol)
   Genes: ERR1022476.contigs.RAST.CDS.2034 or ERR1022476.contigs.RAST.CDS.1322 or ERR1022476.contigs.RAST.CDS.1735

7. 12-methyl-tridecanoyl-ACPmalonyl-[acyl-carrier-protein] C-acyltransferase (decarboxylating) (3OAS12M13), EC 2.3.1.41
   12-methyl-tridecanoyl-ACP + H+ + Malonyl-[acyl-carrier protein] → 14-methyl-3-oxo-pentadecanoyl-ACP + acyl carrier protein + CO2  (cytosol)
   Genes: ERR1022476.contigs.RAST.CDS.1739 and ERR1022476.contigs.RAST.CDS.1731

8. 14-methyl-3-oxo-pentadecanoyl-ACPNADP+ oxidoreductase (3OAR14M15), EC 1.1.1.100
   14-methyl-3-oxo-pentadecanoyl-ACP + H+ + NADPH ⇌ 14-methyl-3-hydroxy-pentadecanoyl-ACP + NADP+  (cytosol)
   Genes: ERR1022476.contigs.RAST.CDS.1735 or ERR1022476.contigs.RAST.CDS.1322 or ERR1022476.contigs.RAST.CDS.2034

9. 3-oxoacyl-[acyl-carrier-protein] synthase (n-C14:0) (3OAS140), EC 2.3.1.41
   Dodecanoyl-ACP (n-C12:0ACP) + H+ + Malonyl-[acyl-carrier protein] → 3-Oxotetradecanoyl-[acyl-carrier protein] + acyl carrier protein + CO2  (cytosol)
   Genes: ERR1022476.contigs.RAST.CDS.1739 and ERR1022476.contigs.RAST.CDS.1731

10. 3-oxoacyl-[acyl-carrier-protein] reductase (n-C14:0) (3OAR140), EC 1.1.1.100
   3-Oxotetradecanoyl-[acyl-carrier protein] + H+ + NADPH ⇌ (R)-3-Hydroxytetradecanoyl-[acyl-carrier protein] + NADP+  (cytosol)
   Genes: ERR1022476.contigs.RAST.CDS.2034 or ERR1022476.contigs.RAST.CDS.1735 or ERR1022476.contigs.RAST.CDS.1322

11. 3-oxoacyl-[acyl-carrier-protein] synthase (n-C16:0) (3OAS160), EC 2.3.1.41
   H+ + Malonyl-[acyl-carrier protein] + Myristoyl-ACP (n-C14:0ACP) → 3-Oxohexadecanoyl-[acyl-carrier protein] + acyl carrier protein + CO2  (cytosol)
   Genes: ERR1022476.contigs.RAST.CDS.1731 and ERR1022476.contigs.RAST.CDS.1739

12. 3-oxoacyl-[acyl-carrier-protein] reductase (n-C16:0) (3OAR160), EC 1.1.1.100
   3-Oxohexadecanoyl-[acyl-carrier protein] + H+ + NADPH ⇌ R-3-hydroxypalmitoyl-[acyl-carrier protein] + NADP+  (cytosol)
   Genes: ERR1022476.contigs.RAST.CDS.2034 or ERR1022476.contigs.RAST.CDS.1322 or ERR1022476.contigs.RAST.CDS.1735

13. 3-oxoacyl-[acyl-carrier-protein] synthase (n-C18:0) (3OAS180), EC 2.3.1.41
   H+ + Malonyl-[acyl-carrier protein] + Palmitoyl-ACP (n-C16:0ACP) → 3-Oxooctadecanoyl-[acyl-carrier protein] + acyl carrier protein + CO2  (cytosol)
   Genes: ERR1022476.contigs.RAST.CDS.1731 and ERR1022476.contigs.RAST.CDS.1739

14. 3-oxoacyl-[acyl-carrier-protein] reductase (n-C18:0) (3OAR180), EC 1.1.1.100
   3-Oxooctadecanoyl-[acyl-carrier protein] + H+ + NADPH ⇌ (R)-3-Hydroxyoctadecanoyl-[acyl-carrier protein] + NADP+  (cytosol)
   Genes: ERR1022476.contigs.RAST.CDS.2034 or ERR1022476.contigs.RAST.CDS.1322 or ERR1022476.contigs.RAST.CDS.1735

15. 2-methylpropionyl-ACPmalonyl-[acyl-carrier-protein] C-acyltransferase (decarboxylating) (3OAS2M3), EC 2.3.1.41
   2-methylpropionyl-ACP,isobutyryl-ACP + H+ + Malonyl-[acyl-carrier protein] → 4-methyl-3-oxo-pentanoyl-ACP + acyl carrier protein + CO2  (cytosol)
   Genes: ERR1022476.contigs.RAST.CDS.1739 and ERR1022476.contigs.RAST.CDS.1731

16. 4-methyl-3-oxo-pentanoyl-ACPNADP+ oxidoreductase (3OAR4M5), EC 1.1.1.100
   4-methyl-3-oxo-pentanoyl-ACP + H+ + NADPH ⇌ 4-methyl-3-hydroxy-pentanoyl-ACP + NADP+  (cytosol)
   Genes: ERR1022476.contigs.RAST.CDS.1735 or ERR1022476.contigs.RAST.CDS.1322 or ERR1022476.contigs.RAST.CDS.2034

17. 3-methylbutanoyl-ACPmalonyl-[acyl-carrier-protein] C-acyltransferase (decarboxylating) (3OAS3M4), EC 2.3.1.41
   3-methylbutanoyl-ACP,isovaleryl-ACP + H+ + Malonyl-[acyl-carrier protein] → 5-methyl-3-oxo-hexanoyl-ACP + acyl carrier protein + CO2  (cytosol)
   Genes: ERR1022476.contigs.RAST.CDS.1731 and ERR1022476.contigs.RAST.CDS.1739

18. 5-methyl-3-oxo-hexanoyl-ACPNADP+ oxidoreductase (3OAR5M6), EC 1.1.1.100
   5-methyl-3-oxo-hexanoyl-ACP + H+ + NADPH ⇌ 5-methyl-3-hydroxy-hexanoyl-ACP + NADP+  (cytosol)
   Genes: ERR1022476.contigs.RAST.CDS.2034 or ERR1022476.contigs.RAST.CDS.1735 or ERR1022476.contigs.RAST.CDS.1322

19. 5-methyl-3-hydroxy-hexanoyl-ACP hydro-lyase (3HAD5M6), EC 4.2.1.59
   5-methyl-3-hydroxy-hexanoyl-ACP → 5-methyl-trans-hex-2-enoyl-ACP + H2O  (cytosol)

20. 5-methyl-trans-hex-2-enoyl-ACPNAD+ oxidoreductase (A-specific) (EAR5M6x), EC 1.3.1.9
   5-methyl-trans-hex-2-enoyl-ACP + H+ + NADH → 5-methyl-hexanoyl-ACP + NAD+  (cytosol)

21. 5-methyl-hexanoyl-ACPmalonyl-[acyl-carrier-protein] C-acyltransferase (decarboxylating) (3OAS5M6), EC 2.3.1.41
   5-methyl-hexanoyl-ACP + H+ + Malonyl-[acyl-carrier protein] → 7-methyl-3-oxo-octanoyl-ACP + acyl carrier protein + CO2  (cytosol)
   Genes: ERR1022476.contigs.RAST.CDS.1731 and ERR1022476.contigs.RAST.CDS.1739

22. 7-methyl-3-oxo-octanoyl-ACPNADP+ oxidoreductase (3OAR7M8), EC 1.1.1.100
   7-methyl-3-oxo-octanoyl-ACP + H+ + NADPH ⇌ 7-methyl-3-hydroxy-octanoyl-ACP + NADP+  (cytosol)
   Genes: ERR1022476.contigs.RAST.CDS.1322 or ERR1022476.contigs.RAST.CDS.1735 or ERR1022476.contigs.RAST.CDS.2034

23. 7-methyl-3-hydroxy-octanoyl-ACP hydro-lyase (3HAD7M8), EC 4.2.1.59
   7-methyl-3-hydroxy-octanoyl-ACP → 7-methyl-trans-oct-2-enoyl-ACP + H2O  (cytosol)

24. 7-methyl-trans-oct-2-enoyl-ACPNAD+ oxidoreductase (A-specific) (EAR7M8x), EC 1.3.1.9
   7-methyl-trans-oct-2-enoyl-ACP + H+ + NADH → 7-methyl-octanoyl-ACP + NAD+  (cytosol)

25. 7-methyl-octanoyl-ACPmalonyl-[acyl-carrier-protein] C-acyltransferase (decarboxylating) (3OAS7M8), EC 2.3.1.41
   7-methyl-octanoyl-ACP + H+ + Malonyl-[acyl-carrier protein] → 9-methyl-3-oxo-decanoyl-ACP + acyl carrier protein + CO2  (cytosol)
   Genes: ERR1022476.contigs.RAST.CDS.1731 and ERR1022476.contigs.RAST.CDS.1739

26. 9-methyl-3-oxo-decanoyl-ACPNADP+ oxidoreductase (3OAR9M10), EC 1.1.1.100
   9-methyl-3-oxo-decanoyl-ACP + H+ + NADPH ⇌ 9-methyl-3-hydroxy-decanoyl-ACP + NADP+  (cytosol)
   Genes: ERR1022476.contigs.RAST.CDS.2034 or ERR1022476.contigs.RAST.CDS.1735 or ERR1022476.contigs.RAST.CDS.1322

27. 9-methyl-3-hydroxy-decanoyl-ACP hydro-lyase (3HAD9M10), EC 4.2.1.59
   9-methyl-3-hydroxy-decanoyl-ACP → 9-methyl-trans-dec-2-enoyl-ACP + H2O  (cytosol)

28. 9-methyl-trans-dec-2-enoyl-ACPNAD+ oxidoreductase (A-specific) (EAR9M10x), EC 1.3.1.9
   9-methyl-trans-dec-2-enoyl-ACP + H+ + NADH → 9-methyl-decanoyl-ACP + NAD+  (cytosol)

29. 9-methyl-decanoyl-ACPmalonyl-[acyl-carrier-protein] C-acyltransferase (decarboxylating) (3OAS9M10), EC 2.3.1.41
   9-methyl-decanoyl-ACP + H+ + Malonyl-[acyl-carrier protein] → 11-methyl-3-oxo-dodecanoyl-ACP + acyl carrier protein + CO2  (cytosol)
   Genes: ERR1022476.contigs.RAST.CDS.1739 and ERR1022476.contigs.RAST.CDS.1731

30. 11-methyl-3-oxo-dodecanoyl-ACPNADP+ oxidoreductase (3OAR11M12), EC 1.1.1.100
   11-methyl-3-oxo-dodecanoyl-ACP + H+ + NADPH ⇌ 11-methyl-3-hydroxy-dodecanoyl-ACP + NADP+  (cytosol)
   Genes: ERR1022476.contigs.RAST.CDS.2034 or ERR1022476.contigs.RAST.CDS.1735 or ERR1022476.contigs.RAST.CDS.1322

31. 11-methyl-3-hydroxy-dodecanoyl-ACP hydro-lyase (3HAD11M12), EC 4.2.1.59
   11-methyl-3-hydroxy-dodecanoyl-ACP → 11-methyl-trans-dodec-2-enoyl-ACP + H2O  (cytosol)

32. 11-methyl-trans-dodec-2-enoyl-ACPNAD+ oxidoreductase (A-specific) (EAR11M12x), EC 1.3.1.9
   11-methyl-trans-dodec-2-enoyl-ACP + H+ + NADH → 11-methyl-dodecanoyl-ACP + NAD+  (cytosol)

33. 11-methyl-dodecanoyl-ACPmalonyl-[acyl-carrier-protein] C-acyltransferase (decarboxylating) (3OAS11M12), EC 2.3.1.41
   11-methyl-dodecanoyl-ACP + H+ + Malonyl-[acyl-carrier protein] → 13-methyl-3-oxo-tetra-decanoyl-ACP + acyl carrier protein + CO2  (cytosol)
   Genes: ERR1022476.contigs.RAST.CDS.1731 and ERR1022476.contigs.RAST.CDS.1739

34. 13-methyl-3-oxo-tetra-decanoyl-ACPNADP+ oxidoreductase (3OAR13M14), EC 1.1.1.100
   13-methyl-3-oxo-tetra-decanoyl-ACP + H+ + NADPH ⇌ 13-methyl-3-hydroxy-tetra-decanoyl-ACP + NADP+  (cytosol)
   Genes: ERR1022476.contigs.RAST.CDS.1735 or ERR1022476.contigs.RAST.CDS.1322 or ERR1022476.contigs.RAST.CDS.2034

35. 13-methyl-3-hydroxy-tetra-decanoyl-ACP hydro-lyase (3HAD13M14), EC 4.2.1.59
   13-methyl-3-hydroxy-tetra-decanoyl-ACP → 13-methyl-trans-tetra-dec-2-enoyl-ACP + H2O  (cytosol)

36. 13-methyl-trans-tetra-dec-2-enoyl-ACPNAD+ oxidoreductase (A-specific) (EAR13M14x), EC 1.3.1.9
   13-methyl-trans-tetra-dec-2-enoyl-ACP + H+ + NADH → 13-methyl-tetra-decanoyl-ACP + NAD+  (cytosol)

37. 13-methyl-tetra-decanoyl-ACPmalonyl-[acyl-carrier-protein] C-acyltransferase (decarboxylating) (3OAS13M14), EC 2.3.1.41
   13-methyl-tetra-decanoyl-ACP + H+ + Malonyl-[acyl-carrier protein] → 15-methyl-3-oxo-hexa-decanoyl-ACP + acyl carrier protein + CO2  (cytosol)
   Genes: ERR1022476.contigs.RAST.CDS.1731 and ERR1022476.contigs.RAST.CDS.1739

38. 15-methyl-3-oxo-hexa-decanoyl-ACPNADP+ oxidoreductase (3OAR15M16), EC 1.1.1.100
   15-methyl-3-oxo-hexa-decanoyl-ACP + H+ + NADPH ⇌ 15-methyl-3-hydroxy-hexa-decanoyl-ACP + NADP+  (cytosol)
   Genes: ERR1022476.contigs.RAST.CDS.1322 or ERR1022476.contigs.RAST.CDS.1735 or ERR1022476.contigs.RAST.CDS.2034

39. 15-methyl-3-hydroxy-hexa-decanoyl-ACP hydro-lyase (3HAD15M16), EC 4.2.1.59
   15-methyl-3-hydroxy-hexa-decanoyl-ACP → 15-methyl-trans-hexa-dec-2-enoyl-ACP + H2O  (cytosol)

40. 15-methyl-trans-hexa-dec-2-enoyl-ACPNAD+ oxidoreductase (A-specific) (EAR15M16x), EC 1.3.1.9
   15-methyl-trans-hexa-dec-2-enoyl-ACP + H+ + NADH → 15-methyl-hexa-decanoyl-ACP + NAD+  (cytosol)

41. 4-methyl-3-oxo-hexanoyl-ACPmalonyl-[acyl-carrier-protein] C-acyltransferase (decarboxylating) (3OAS4M3O6), EC 2.3.1.41
   2-methylbutanoyl-ACP,2-methylbutyryl-ACP + H+ + Malonyl-[acyl-carrier protein] → 4-methyl-3-oxo-hexanoyl-ACP + acyl carrier protein + CO2  (cytosol)
   Genes: ERR1022476.contigs.RAST.CDS.1739 and ERR1022476.contigs.RAST.CDS.1731

42. 4-methyl-3-oxo-hexanoyl-ACPNADP+ oxidoreductase (3OAR4M6), EC 1.1.1.100
   4-methyl-3-oxo-hexanoyl-ACP + H+ + NADPH ⇌ 4-methyl-3-hydroxy-hexanoyl-ACP + NADP+  (cytosol)
   Genes: ERR1022476.contigs.RAST.CDS.1735 or ERR1022476.contigs.RAST.CDS.1322 or ERR1022476.contigs.RAST.CDS.2034

43. 4-methyl-3-hydroxy-hexanoyl-ACP hydro-lyase (3HAD4M6), EC 4.2.1.59
   4-methyl-3-hydroxy-hexanoyl-ACP → 4-methyl-trans-hex-2-enoyl-ACP + H2O  (cytosol)

44. 4-methyl-trans-hex-2-enoyl-ACPNAD+ oxidoreductase (A-specific) (EAR4M6x), EC 1.3.1.9
   4-methyl-trans-hex-2-enoyl-ACP + H+ + NADH → 4-methyl-hexanoyl-ACP + NAD+  (cytosol)

45. 4-methyl-hexanoyl-ACPmalonyl-[acyl-carrier-protein] C-acyltransferase (decarboxylating) (3OAS4M6), EC 2.3.1.41
   4-methyl-hexanoyl-ACP + H+ + Malonyl-[acyl-carrier protein] → 6-methyl-3-oxo-octanoyl-ACP + acyl carrier protein + CO2  (cytosol)
   Genes: ERR1022476.contigs.RAST.CDS.1731 and ERR1022476.contigs.RAST.CDS.1739

46. 6-methyl-3-oxo-octanoyl-ACPNADP+ oxidoreductase (3OAR6M8), EC 1.1.1.100
   6-methyl-3-oxo-octanoyl-ACP + H+ + NADPH ⇌ 6-methyl-3-hydroxy-octanoyl-ACP + NADP+  (cytosol)
   Genes: ERR1022476.contigs.RAST.CDS.2034 or ERR1022476.contigs.RAST.CDS.1322 or ERR1022476.contigs.RAST.CDS.1735

47. 6-methyl-3-hydroxy-octanoyl-ACP hydro-lyase (3HAD6M8), EC 4.2.1.59
   6-methyl-3-hydroxy-octanoyl-ACP → 6-methyl-trans-oct-2-enoyl-ACP + H2O  (cytosol)

48. 6-methyl-trans-oct-2-enoyl-ACPNAD+ oxidoreductase (A-specific) (EAR6M8x), EC 1.3.1.9
   6-methyl-trans-oct-2-enoyl-ACP + H+ + NADH → 6-methyl-octanoyl-ACP + NAD+  (cytosol)

49. 6-methyl-octanoyl-ACPmalonyl-[acyl-carrier-protein] C-acyltransferase (decarboxylating) (3OAS6M8), EC 2.3.1.41
   6-methyl-octanoyl-ACP + H+ + Malonyl-[acyl-carrier protein] → 8-methyl-3-oxo-decanoyl-ACP + acyl carrier protein + CO2  (cytosol)
   Genes: ERR1022476.contigs.RAST.CDS.1731 and ERR1022476.contigs.RAST.CDS.1739

50. 8-methyl-3-oxo-decanoyl-ACPNADP+ oxidoreductase (3OAR8M10), EC 1.1.1.100
   8-methyl-3-oxo-decanoyl-ACP + H+ + NADPH ⇌ 8-methyl-3-hydroxy-decanoyl-ACP + NADP+  (cytosol)
   Genes: ERR1022476.contigs.RAST.CDS.1322 or ERR1022476.contigs.RAST.CDS.1735 or ERR1022476.contigs.RAST.CDS.2034

51. 8-methyl-3-hydroxy-decanoyl-ACP hydro-lyase (3HAD8M10), EC 4.2.1.59
   8-methyl-3-hydroxy-decanoyl-ACP → 8-methyl-trans-dec-2-enoyl-ACP + H2O  (cytosol)

52. 8-methyl-trans-dec-2-enoyl-ACPNAD+ oxidoreductase (A-specific) (EAR8M10x), EC 1.3.1.9
   8-methyl-trans-dec-2-enoyl-ACP + H+ + NADH → 8-methyl-decanoyl-ACP + NAD+  (cytosol)

53. 8-methyl-decanoyl-ACPmalonyl-[acyl-carrier-protein] C-acyltransferase (decarboxylating) (3OAS8M10), EC 2.3.1.41
   8-methyl-decanoyl-ACP + H+ + Malonyl-[acyl-carrier protein] → 10-methyl-3-oxo-dodecanoyl-ACP + acyl carrier protein + CO2  (cytosol)
   Genes: ERR1022476.contigs.RAST.CDS.1739 and ERR1022476.contigs.RAST.CDS.1731

54. 10-methyl-3-oxo-dodecanoyl-ACPNADP+ oxidoreductase (3OAR10M12), EC 1.1.1.100
   10-methyl-3-oxo-dodecanoyl-ACP + H+ + NADPH ⇌ 10-methyl-3-hydroxy-dodecanoyl-ACP + NADP+  (cytosol)
   Genes: ERR1022476.contigs.RAST.CDS.1735 or ERR1022476.contigs.RAST.CDS.1322 or ERR1022476.contigs.RAST.CDS.2034

55. 10-methyl-3-hydroxy-dodecanoyl-ACP hydro-lyase (3HAD10M12), EC 4.2.1.59
   10-methyl-3-hydroxy-dodecanoyl-ACP → 10-methyl-trans-dodec-2-enoyl-ACP + H2O  (cytosol)

56. 10-methyl-trans-dodec-2-enoyl-ACPNAD+ oxidoreductase (A-specific) (EAR10M12x), EC 1.3.1.9
   10-methyl-trans-dodec-2-enoyl-ACP + H+ + NADH → 10-methyl-dodecanoyl-ACP + NAD+  (cytosol)

57. 10-methyl-dodecanoyl-ACPmalonyl-[acyl-carrier-protein] C-acyltransferase (decarboxylating) (3OAS10M12), EC 2.3.1.41
   10-methyl-dodecanoyl-ACP + H+ + Malonyl-[acyl-carrier protein] → 12-methyl-3-oxo-tetra-decanoyl-ACP + acyl carrier protein + CO2  (cytosol)
   Genes: ERR1022476.contigs.RAST.CDS.1739 and ERR1022476.contigs.RAST.CDS.1731

58. 12-methyl-3-oxo-tetra-decanoyl-ACPNADP+ oxidoreductase (3OAR12M14), EC 1.1.1.100
   12-methyl-3-oxo-tetra-decanoyl-ACP + H+ + NADPH ⇌ 12-methyl-3-hydroxy-tetra-decanoyl-ACP + NADP+  (cytosol)
   Genes: ERR1022476.contigs.RAST.CDS.1735 or ERR1022476.contigs.RAST.CDS.1322 or ERR1022476.contigs.RAST.CDS.2034

59. 12-methyl-3-hydroxy-tetra-decanoyl-ACP hydro-lyase (3HAD12M14), EC 4.2.1.59
   12-methyl-3-hydroxy-tetra-decanoyl-ACP → 12-methyl-trans-tetra-dec-2-enoyl-ACP + H2O  (cytosol)

60. 12-methyl-trans-tetra-dec-2-enoyl-ACPNAD+ oxidoreductase (A-specific) (EAR12M14x), EC 1.3.1.9
   12-methyl-trans-tetra-dec-2-enoyl-ACP + H+ + NADH → 12-methyl-tetra-decanoyl-ACP + NAD+  (cytosol)

61. 12-methyl-tetra-decanoyl-ACPmalonyl-[acyl-carrier-protein] C-acyltransferase (decarboxylating) (3OAS12M14), EC 2.3.1.41
   12-methyl-tetra-decanoyl-ACP + H+ + Malonyl-[acyl-carrier protein] → 14-methyl-3-oxo-hexa-decanoyl-ACP + acyl carrier protein + CO2  (cytosol)
   Genes: ERR1022476.contigs.RAST.CDS.1739 and ERR1022476.contigs.RAST.CDS.1731

62. 14-methyl-3-oxo-hexa-decanoyl-ACPNADP+ oxidoreductase (3OAR14M16), EC 1.1.1.100
   14-methyl-3-oxo-hexa-decanoyl-ACP + H+ + NADPH ⇌ 14-methyl-3-hydroxy-hexa-decanoyl-ACP + NADP+  (cytosol)
   Genes: ERR1022476.contigs.RAST.CDS.2034 or ERR1022476.contigs.RAST.CDS.1735 or ERR1022476.contigs.RAST.CDS.1322

63. 14-methyl-3-hydroxy-hexa-decanoyl-ACP hydro-lyase (3HAD14M16), EC 4.2.1.59
   14-methyl-3-hydroxy-hexa-decanoyl-ACP → 14-methyl-trans-hexa-dec-2-enoyl-ACP + H2O  (cytosol)

64. 14-methyl-trans-hexa-dec-2-enoyl-ACPNAD+ oxidoreductase (A-specific) (EAR14M16x), EC 1.3.1.9
   14-methyl-trans-hexa-dec-2-enoyl-ACP + H+ + NADH → 14-methyl-hexa-decanoyl-ACP + NAD+  (cytosol)

65. 4-methyl-pentanoyl-ACPmalonyl-[acyl-carrier-protein] C-acyltransferase (decarboxylating) (3OAS4M5), EC 2.3.1.41
   4-methyl-pentanoyl-ACP + H+ + Malonyl-[acyl-carrier protein] → 6-methyl-3-oxo-heptanoyl-ACP + acyl carrier protein + CO2  (cytosol)
   Genes: ERR1022476.contigs.RAST.CDS.1731 and ERR1022476.contigs.RAST.CDS.1739

66. 6-methyl-3-oxo-heptanoyl-ACPNADP+ oxidoreductase (3OAR6M7), EC 1.1.1.100
   6-methyl-3-oxo-heptanoyl-ACP + H+ + NADPH ⇌ 6-methyl-3-hydroxy-heptanoyl-ACP + NADP+  (cytosol)
   Genes: ERR1022476.contigs.RAST.CDS.2034 or ERR1022476.contigs.RAST.CDS.1735 or ERR1022476.contigs.RAST.CDS.1322

67. 3-oxoacyl-[acyl-carrier-protein] synthase (n-C6:0) (3OAS60), EC 2.3.1.41
   Butyryl-ACP (n-C4:0ACP) + H+ + Malonyl-[acyl-carrier protein] → 3-Oxohexanoyl-[acyl-carrier protein] + acyl carrier protein + CO2  (cytosol)
   Genes: ERR1022476.contigs.RAST.CDS.1731 and ERR1022476.contigs.RAST.CDS.1739

68. 3-oxoacyl-[acyl-carrier-protein] reductase (n-C6:0) (3OAR60), EC 1.1.1.100
   3-Oxohexanoyl-[acyl-carrier protein] + H+ + NADPH ⇌ (R)-3-Hydroxyhexanoyl-[acyl-carrier protein] + NADP+  (cytosol)
   Genes: ERR1022476.contigs.RAST.CDS.1322 or ERR1022476.contigs.RAST.CDS.1735 or ERR1022476.contigs.RAST.CDS.2034

69. 6-methyl-heptanoyl-ACPmalonyl-[acyl-carrier-protein] C-acyltransferase (decarboxylating) (3OAS6M7), EC 2.3.1.41
   6-methyl-heptanoyl-ACP + H+ + Malonyl-[acyl-carrier protein] → 8-methyl-3-oxo-nonanoyl-ACP + acyl carrier protein + CO2  (cytosol)
   Genes: ERR1022476.contigs.RAST.CDS.1739 and ERR1022476.contigs.RAST.CDS.1731

70. 8-methyl-3-oxo-nonanoyl-ACPNADP+ oxidoreductase (3OAR8M9), EC 1.1.1.100
   8-methyl-3-oxo-nonanoyl-ACP + H+ + NADPH ⇌ 8-methyl-3-hydroxy-nonanoyl-ACP + NADP+  (cytosol)
   Genes: ERR1022476.contigs.RAST.CDS.2034 or ERR1022476.contigs.RAST.CDS.1322 or ERR1022476.contigs.RAST.CDS.1735

71. 3-oxoacyl-[acyl-carrier-protein] synthase (n-C8:0) (3OAS80), EC 2.3.1.41
   H+ + Hexanoyl-ACP (n-C6:0ACP) + Malonyl-[acyl-carrier protein] → 3-Oxooctanoyl-[acyl-carrier protein] + acyl carrier protein + CO2  (cytosol)
   Genes: ERR1022476.contigs.RAST.CDS.1739 and ERR1022476.contigs.RAST.CDS.1731

72. 3-oxoacyl-[acyl-carrier-protein] reductase (n-C8:0) (3OAR80), EC 1.1.1.100
   3-Oxooctanoyl-[acyl-carrier protein] + H+ + NADPH ⇌ (R)-3-Hydroxyoctanoyl-[acyl-carrier protein] + NADP+  (cytosol)
   Genes: ERR1022476.contigs.RAST.CDS.2034 or ERR1022476.contigs.RAST.CDS.1322 or ERR1022476.contigs.RAST.CDS.1735

73. 8-methyl-nonanoyl-ACPmalonyl-[acyl-carrier-protein] C-acyltransferase (decarboxylating) (3OAS8M9), EC 2.3.1.41
   8-methyl-nonanoyl-ACP + H+ + Malonyl-[acyl-carrier protein] → 10-methyl-3-oxo-undecanoyl-ACP + acyl carrier protein + CO2  (cytosol)
   Genes: ERR1022476.contigs.RAST.CDS.1731 and ERR1022476.contigs.RAST.CDS.1739

74. 10-methyl-3-oxo-undecanoyl-ACPNADP+ oxidoreductase (3OAR10M11), EC 1.1.1.100
   10-methyl-3-oxo-undecanoyl-ACP + H+ + NADPH ⇌ 10-methyl-3-hydroxy-undecanoyl-ACP + NADP+  (cytosol)
   Genes: ERR1022476.contigs.RAST.CDS.2034 or ERR1022476.contigs.RAST.CDS.1735 or ERR1022476.contigs.RAST.CDS.1322

75. 3-hydroxyacyl-CoA ((R)-3-hydroxybutanoyl-CoA) (ECOAH1R), EC 4.2.1.55
   (R)-3-hydroxybutanoyl-CoA(4-) ⇌ crotonoyl-CoA(4-) + H2O  (cytosol)
   Genes: ERR1022476.contigs.RAST.CDS.626

76. 3-hydroxyacyl-CoA dehydratase (3-hydroxybutanoyl-CoA) (ECOAH1), EC 4.2.1.17
   (S)-3-hydroxybutanoyl-CoA(4-) ⇌ crotonoyl-CoA(4-) + H2O  (cytosol)

77. 3-hydroxyacyl-CoA dehydrogenase (acetoacetyl-CoA) (HACD1), EC 1.1.1.35
   Acetoacetyl-CoA + H+ + NADH ⇌ (S)-3-hydroxybutanoyl-CoA(4-) + NAD+  (cytosol)
   Genes: unknown gene and ERR1022476.contigs.RAST.CDS.625

78. 3-hydroxyacyl-CoA dehydrogenase (3-oxohexanoyl-CoA) (HACD2), EC 1.1.1.35
   3-Oxohexanoyl-CoA + H+ + NADH ⇌ (S)-3-Hydroxyhexanoyl-CoA + NAD+  (cytosol)
   Genes: ERR1022476.contigs.RAST.CDS.625 and unknown gene

79. 3-hydroxyacyl-CoA dehydrogenase (3-oxooctanoyl-CoA) (HACD3), EC 1.1.1.35
   3-Oxooctanoyl-CoA + H+ + NADH ⇌ (S)-3-Hydroxyoctanoyl-CoA + NAD+  (cytosol)
   Genes: unknown gene and ERR1022476.contigs.RAST.CDS.625

80. 3-hydroxyacyl-CoA dehydrogenase (3-oxodecanoyl-CoA) (HACD4), EC 1.1.1.35
   3-Oxodecanoyl-CoA + H+ + NADH ⇌ (S)-3-Hydroxydecanoyl-CoA + NAD+  (cytosol)
   Genes: unknown gene and ERR1022476.contigs.RAST.CDS.625

81. 3-hydroxyacyl-CoA dehydrogenase (3-oxododecanoyl-CoA) (HACD5), EC 1.1.1.35
   3-Oxododecanoyl-CoA + H+ + NADH ⇌ (S)-3-Hydroxydodecanoyl-CoA + NAD+  (cytosol)
   Genes: ERR1022476.contigs.RAST.CDS.625 and unknown gene

82. 3-hydroxyacyl-CoA dehydrogenase (3-oxotetradecanoyl-CoA) (HACD6), EC 1.1.1.35
   3-Oxotetradecanoyl-CoA + H+ + NADH ⇌ (S)-3-Hydroxytetradecanoyl-CoA + NAD+  (cytosol)
   Genes: ERR1022476.contigs.RAST.CDS.625 and unknown gene

83. 3-hydroxyacyl-CoA dehydrogenase (3-oxohexadecanoyl-CoA) (HACD7), EC 1.1.1.35
   3-oxopalmitoyl-CoA(4-) + H+ + NADH ⇌ (S)-3-Hydroxyhexadecanoyl-CoA + NAD+  (cytosol)
   Genes: ERR1022476.contigs.RAST.CDS.625 and unknown gene

84. 3-hydroxyacyl-CoA dehydrogenase (2-Methylacetoacetyl-CoA) (HACD9), EC 1.1.1.35
   (2S,3S)-3-hydroxy-2-methylbutanoyl-CoA(4-) + NAD+ ⇌ 2-methylacetoacetyl-CoA(4-) + H+ + NADH  (cytosol)
   Genes: ERR1022476.contigs.RAST.CDS.625 and unknown gene

85. 3-hydroxyadipyl-CoA dehydrogenase (NADH) (HADPCOADH3), EC 1.1.1.35
   (3S)-3-Hydroxyadipyl-CoA + NAD+ → H+ + NADH + 3-Oxoadipyl-CoA  (cytosol)
   Genes: ERR1022476.contigs.RAST.CDS.625 and unknown gene

86. beta-ketoacyl-ACP synthase (KAS14), EC 2.3.1.41
   Acetyl-ACP + H+ + Malonyl-[acyl-carrier protein] → acyl carrier protein + Acetoacetyl-ACP + CO2  (cytosol)
   Genes: ERR1022476.contigs.RAST.CDS.1739 and ERR1022476.contigs.RAST.CDS.1731

87. 3-oxoacyl-[acyl-carrier-protein] reductase (n-C4:0) (3OAR40), EC 1.1.1.100
   Acetoacetyl-ACP + H+ + NADPH ⇌ (3R)-3-Hydroxyacyl-[acyl-carrier protein] + NADP+  (cytosol)
   Genes: ERR1022476.contigs.RAST.CDS.1322 or ERR1022476.contigs.RAST.CDS.1735 or ERR1022476.contigs.RAST.CDS.2034

88. Fatty acid biosynthesis (n-C18:0) (C180SN)
   Acetoacetyl-ACP + 23 H+ + 7 Malonyl-[acyl-carrier protein] + 16 NADPH → 7 acyl carrier protein + 7 CO2 + 8 H2O + 16 NADP+ + Octadecanoyl-ACP (n-C18:0ACP)  (cytosol)

Genes: ERR1022476.contigs.RAST.CDS.1322, ERR1022476.contigs.RAST.CDS.1735, ERR1022476.contigs.RAST.CDS.2034, ERR1022476.contigs.RAST.CDS.1731, ERR1022476.contigs.RAST.CDS.1739, ERR1022476.contigs.RAST.CDS.626, ERR1022476.contigs.RAST.CDS.625